UMP biosynthesis via de novo pathway in Aspergillus parasiticus

Class: Pyrimidine metabolism. Proteins placed by automatic annotation (unreviewed entries).

Sub-pathway: (S)-dihydroorotate from bicarbonate
Step 2 of 3: aspartate carbamoyltransferase (EC 2.1.3.2); carbamoyl-phosphate synthase (glutamine-hydrolyzing) (EC 6.3.5.5); carbamoyl-phosphate synthase (ammonia) (EC 6.3.4.16); glutaminase (EC 3.5.1.2). Genes: BDV34DRAFT_190426 (A0A5N6DTM9)
  carbamoyl phosphate + L-aspartate = N-carbamoyl-L-aspartate + phosphate + H(+) [RHEA:20013]
  hydrogencarbonate + L-glutamine + 2 ATP + H2O = carbamoyl phosphate + L-glutamate + 2 ADP + phosphate + 2 H(+) [RHEA:18633]
  hydrogencarbonate + NH4(+) + 2 ATP = carbamoyl phosphate + 2 ADP + phosphate + 2 H(+) [RHEA:18029]
  L-glutamine + H2O = L-glutamate + NH4(+) [RHEA:15889]

Sub-pathway: orotate from (S)-dihydroorotate (quinone route)
Step 1 of 1: dihydroorotate dehydrogenase (quinone) (EC 1.3.5.2). Genes: BDV34DRAFT_199883 (A0A5N6DDP1)
  (S)-dihydroorotate + a quinone = orotate + a quinol [RHEA:30187]

Sub-pathway: UMP from orotate
Step 1 of 2: orotate phosphoribosyltransferase (EC 2.4.2.10). Genes: BDV34DRAFT_187505 (A0A5N6DXD8)
  orotidine 5'-phosphate + diphosphate = orotate + 5-phospho-alpha-D-ribose 1-diphosphate [RHEA:10380]
Step 2 of 2: orotidine-5'-phosphate decarboxylase (EC 4.1.1.23). Genes: BDV34DRAFT_215872 (A0A5N6DA09)
  orotidine 5'-phosphate + H(+) = UMP + CO2 [RHEA:11596]

Not placed at a step:
Other members. Genes: BDV34DRAFT_228610 (A0A5N6DA72)
